CRISPR-Cas system in Parabacteroides distasonis ATCC 8503

Genome GCF_000012845.1 (Bacteroidota); 6 of 46 orthologous groups present.

- Cas3, CRISPR-Cas type I system-associated endonuclease/helicase Cas3 (COG1203): BDI_RS05900 (WP_011966342.1, 741 aa)
- Cas2, CRISPR/Cas system-associated endoribonuclease Cas2 (COG1343): BDI_RS05930 (WP_005856765.1, 96 aa)
- Cas4, CRISPR/Cas system-associated exonuclease Cas4, RecB family (COG1468): BDI_RS05920 (WP_011966346.1, 221 aa)
- Cas1, CRISPR-Cas system-associated integrase Cas1 (COG1518): BDI_RS05925 (WP_005856767.1, 340 aa)
- Cas7, CRISPR-Cas system type I effector complex subunit Cas7,  RAMP superfamily (COG3649): BDI_RS05915 (WP_011966345.1, 283 aa)
- Cas8c, CRISPR-Cas system type I-C effector complex large subunit Cas8c (COG5941): BDI_RS05910 (WP_041525563.1, 572 aa)
Not found in this genome: Csm5 (COG1332), Cmr4 (COG1336), Csm3 (COG1337), Cas10 (COG1353), Cmr1 (COG1367), Csm2 (COG1421), Csx1 (COG1517), Csm4 (COG1567), Cas6 (COG1583), Cmr6 (COG1604), Cas5 (COG1688), Cmr3 (COG1769), Cas7 (COG1857), Cas3 (COG2254), Cmr5 (COG3337), Csa3 (COG3415), Cas9 (COG3513), Csm6 (COG4006), Cas4 (COG4343), Cas6a (COG5551), Cas10d (COG5930), Cas12a (COG5931), Cas3f (COG5932), Cas5f (COG5933), Cas6e (COG5934), Cas6f (COG5935), Cas7f (COG5936), Cas8a4 (COG5937), Cas8b1 (COG5938), Cas8b2 (COG5939), Cas8b3 (COG5940), Cas8e (COG5942), Cas8f (COG5943), Cas8g1 (COG5944), Csb1gr7 (COG5945), Csb5gr5 (COG5946), Csc1gr5 (COG5947), Csc2gr7 (COG5948), Cse2gr11 (COG5949), Csx10gr5 (COG5950)
